Organism: Allium sativum
Source: MapMan bin assignment (PLAZA 5.0)

Bifunctional beta-D-xylosidase (28):
Asa0G00888, Asa0G04083, Asa0G05477, Asa6G00070, Asa0G04798, Asa1G03453, Asa5G03989, Asa5G03762, Asa5G05320, Asa2G03372, Asa8G01501, Asa3G01852, Asa5G03761, Asa6G00888, Asa1G03642, Asa3G01854, Asa6G00242, Asa5G03759, Asa8G01502, Asa8G01504, Asa0G00337, Asa4G06148, Asa5G03774, Asa5G03744, Asa5G03993,
Asa5G03757, Asa2G02014, Asa8G01509

Bifunctional beta-D-xylosidase (10):
Asa4G04986, Asa4G01171, Asa7G05803, Asa0G00187, Asa2G02414, Asa2G02420, Asa4G00648, Asa2G03920, Asa8G02400, Asa4G00642

MapMan bin: Cell wall organisation > pectin > rhamnogalacturonan I > modification and degradation > alpha-L-arabinofuranosidase activities
Identifier: 21.3.2.2.4
Parent bin: Cell wall organisation > pectin > rhamnogalacturonan I > modification and degradation
Child terms with annotated genes: Cell wall organisation > pectin > rhamnogalacturonan I > modification and degradation > alpha-L-arabinofuranosidase activities > bifunctional alpha-L-arabinofuranosidase and beta-D-xylosidase (ASD) (28); Cell wall organisation > pectin > rhamnogalacturonan I > modification and degradation > alpha-L-arabinofuranosidase activities > bifunctional alpha-L-arabinofuranosidase and beta-D-xylosidase (BXL) (10)
